Protein pupylation in Nocardiopsis aegyptia

Class: Protein modification. Proteins placed by automatic annotation (unreviewed entries).

Other members. Genes: pafA (HNR10_000831, A0A7Z0EKJ6)
